Glycerol degradation via glycerol kinase pathway in Actinomadura luteofluorescens

Class: Polyol metabolism. Proteins placed by automatic annotation (unreviewed entries).

Sub-pathway: sn-glycerol 3-phosphate from glycerol
Step 1 of 1: glycerol kinase (EC 2.7.1.30). Genes: glpK (BJY14_008046, A0A7Y9EQF5), glpK (BJY14_008043, A0A7Y9JK83), glpK (BJY14_008609, A0A7Y9JL68)
  glycerol + ATP = sn-glycerol 3-phosphate + ADP + H(+) [RHEA:21644]
